One subsystem of AGORA2 Bacillus subtilis subsp subtilis str RO NN 1, a genome-scale metabolic model of Bacillus subtilis subsp subtilis str RO NN 1, version 2.01: 144 reactions and 16 genes.

- 2-methylpropionyl-ACP,isobutyryl-ACP + H+ + Malonyl-[acyl-carrier protein] => 4-methyl-3-oxo-pentanoyl-ACP + acyl carrier protein + CO2 in the cytosol. 2-methylpropionyl-ACPmalonyl-[acyl-carrier-protein] C-acyltransferase (decarboxylating) (EC 2.3.1.41), encoded by I33_RS05935 and I33_RS05940.
- 4-methyl-3-oxo-pentanoyl-ACP + H+ + NADPH <=> 4-methyl-3-hydroxy-pentanoyl-ACP + NADP+ in the cytosol. 4-methyl-3-oxo-pentanoyl-ACPNADP+ oxidoreductase (EC 1.1.1.100), encoded by I33_RS08300 or I33_RS09675 or I33_RS18230 or I33_RS13905.
- 3-methylbutanoyl-ACP,isovaleryl-ACP + H+ + Malonyl-[acyl-carrier protein] => 5-methyl-3-oxo-hexanoyl-ACP + acyl carrier protein + CO2 in the cytosol. 3-methylbutanoyl-ACPmalonyl-[acyl-carrier-protein] C-acyltransferase (decarboxylating) (EC 2.3.1.41), encoded by I33_RS05940 and I33_RS05935.
- 5-methyl-3-oxo-hexanoyl-ACP + H+ + NADPH <=> 5-methyl-3-hydroxy-hexanoyl-ACP + NADP+ in the cytosol. 5-methyl-3-oxo-hexanoyl-ACPNADP+ oxidoreductase (EC 1.1.1.100), encoded by I33_RS08300 or I33_RS09675 or I33_RS18230 or I33_RS13905.
- 5-methyl-3-hydroxy-hexanoyl-ACP => 5-methyl-trans-hex-2-enoyl-ACP + H2O in the cytosol. 5-methyl-3-hydroxy-hexanoyl-ACP hydro-lyase (EC 4.2.1.59), no gene assigned.
- 5-methyl-trans-hex-2-enoyl-ACP + H+ + NADPH => 5-methyl-hexanoyl-ACP + NADP+ in the cytosol. 5mthex2eACP[c][e]:nad[c]P+ oxidoreductase (A-specific) (EC 1.3.1.10), encoded by I33_RS04530.
- 5-methyl-hexanoyl-ACP + H+ + Malonyl-[acyl-carrier protein] => 7-methyl-3-oxo-octanoyl-ACP + acyl carrier protein + CO2 in the cytosol. 5-methyl-hexanoyl-ACPmalonyl-[acyl-carrier-protein] C-acyltransferase (decarboxylating) (EC 2.3.1.41), encoded by I33_RS05940 and I33_RS05935.
- 7-methyl-3-oxo-octanoyl-ACP + H+ + NADPH <=> 7-methyl-3-hydroxy-octanoyl-ACP + NADP+ in the cytosol. 7-methyl-3-oxo-octanoyl-ACPNADP+ oxidoreductase (EC 1.1.1.100), encoded by I33_RS13905 or I33_RS18230 or I33_RS09675 or I33_RS08300.
- 7-methyl-3-hydroxy-octanoyl-ACP => 7-methyl-trans-oct-2-enoyl-ACP + H2O in the cytosol. 7-methyl-3-hydroxy-octanoyl-ACP hydro-lyase (EC 4.2.1.59), no gene assigned.
- 7-methyl-trans-oct-2-enoyl-ACP + H+ + NADPH => 7-methyl-octanoyl-ACP + NADP+ in the cytosol. 7mtoct2eACP[c][e]:nad[c]P+ oxidoreductase (A-specific) (EC 1.3.1.10), encoded by I33_RS04530.
- 7-methyl-octanoyl-ACP + H+ + Malonyl-[acyl-carrier protein] => 9-methyl-3-oxo-decanoyl-ACP + acyl carrier protein + CO2 in the cytosol. 7-methyl-octanoyl-ACPmalonyl-[acyl-carrier-protein] C-acyltransferase (decarboxylating) (EC 2.3.1.41), encoded by I33_RS05935 and I33_RS05940.
- 9-methyl-3-oxo-decanoyl-ACP + H+ + NADPH <=> 9-methyl-3-hydroxy-decanoyl-ACP + NADP+ in the cytosol. 9-methyl-3-oxo-decanoyl-ACPNADP+ oxidoreductase (EC 1.1.1.100), encoded by I33_RS08300 or I33_RS18230 or I33_RS09675 or I33_RS13905.
- 9-methyl-3-hydroxy-decanoyl-ACP => 9-methyl-trans-dec-2-enoyl-ACP + H2O in the cytosol. 9-methyl-3-hydroxy-decanoyl-ACP hydro-lyase (EC 4.2.1.59), no gene assigned.
- 9-methyl-trans-dec-2-enoyl-ACP + H+ + NADPH => 9-methyl-decanoyl-ACP + NADP+ in the cytosol. 9mtdec2eACP[c][e]:nad[c]P+ oxidoreductase (A-specific (EC 1.3.1.10), encoded by I33_RS04530.
- 9-methyl-decanoyl-ACP + H+ + Malonyl-[acyl-carrier protein] => 11-methyl-3-oxo-dodecanoyl-ACP + acyl carrier protein + CO2 in the cytosol. 9-methyl-decanoyl-ACPmalonyl-[acyl-carrier-protein] C-acyltransferase (decarboxylating) (EC 2.3.1.41), encoded by I33_RS05935 and I33_RS05940.
- 11-methyl-3-oxo-dodecanoyl-ACP + H+ + NADPH <=> 11-methyl-3-hydroxy-dodecanoyl-ACP + NADP+ in the cytosol. 11-methyl-3-oxo-dodecanoyl-ACPNADP+ oxidoreductase (EC 1.1.1.100), encoded by I33_RS08300 or I33_RS18230 or I33_RS09675 or I33_RS13905.
- 11-methyl-3-hydroxy-dodecanoyl-ACP => 11-methyl-trans-dodec-2-enoyl-ACP + H2O in the cytosol. 11-methyl-3-hydroxy-dodecanoyl-ACP hydro-lyase (EC 4.2.1.59), no gene assigned.
- 11-methyl-trans-dodec-2-enoyl-ACP + H+ + NADPH => 11-methyl-dodecanoyl-ACP + NADP+ in the cytosol. 11mtddec2eACP[c][e]:nad[c]P+ oxidoreductase (A-specific) (EC 1.3.1.10), encoded by I33_RS04530.
- 11-methyl-dodecanoyl-ACP + H+ + Malonyl-[acyl-carrier protein] => 13-methyl-3-oxo-tetra-decanoyl-ACP + acyl carrier protein + CO2 in the cytosol. 11-methyl-dodecanoyl-ACPmalonyl-[acyl-carrier-protein] C-acyltransferase (decarboxylating) (EC 2.3.1.41), encoded by I33_RS05935 and I33_RS05940.
- 13-methyl-3-oxo-tetra-decanoyl-ACP + H+ + NADPH <=> 13-methyl-3-hydroxy-tetra-decanoyl-ACP + NADP+ in the cytosol. 13-methyl-3-oxo-tetra-decanoyl-ACPNADP+ oxidoreductase (EC 1.1.1.100), encoded by I33_RS08300 or I33_RS13905 or I33_RS18230 or I33_RS09675.
- 13-methyl-3-hydroxy-tetra-decanoyl-ACP => 13-methyl-trans-tetra-dec-2-enoyl-ACP + H2O in the cytosol. 13-methyl-3-hydroxy-tetra-decanoyl-ACP hydro-lyase (EC 4.2.1.59), no gene assigned.
- 13-methyl-trans-tetra-dec-2-enoyl-ACP + H+ + NADPH => 13-methyl-tetra-decanoyl-ACP + NADP+ in the cytosol. 13mtmrs2eACP[c][e]:nad[c]P+ oxidoreductase (A-specific) (EC 1.3.1.10), encoded by I33_RS04530.
- 13-methyl-tetra-decanoyl-ACP + H+ + Malonyl-[acyl-carrier protein] => 15-methyl-3-oxo-hexa-decanoyl-ACP + acyl carrier protein + CO2 in the cytosol. 13-methyl-tetra-decanoyl-ACPmalonyl-[acyl-carrier-protein] C-acyltransferase (decarboxylating) (EC 2.3.1.41), encoded by I33_RS05940 and I33_RS05935.
- 15-methyl-3-oxo-hexa-decanoyl-ACP + H+ + NADPH <=> 15-methyl-3-hydroxy-hexa-decanoyl-ACP + NADP+ in the cytosol. 15-methyl-3-oxo-hexa-decanoyl-ACPNADP+ oxidoreductase (EC 1.1.1.100), encoded by I33_RS08300 or I33_RS18230 or I33_RS09675 or I33_RS13905.
- 15-methyl-3-hydroxy-hexa-decanoyl-ACP => 15-methyl-trans-hexa-dec-2-enoyl-ACP + H2O in the cytosol. 15-methyl-3-hydroxy-hexa-decanoyl-ACP hydro-lyase (EC 4.2.1.59), no gene assigned.
- 15-methyl-trans-hexa-dec-2-enoyl-ACP + H+ + NADPH => 15-methyl-hexa-decanoyl-ACP + NADP+ in the cytosol. 15mtpalm2eACP[c][e]:nad[c]P+ oxidoreductase (A-specific) (EC 1.3.1.10), encoded by I33_RS04530.
- 15-methyl-trans-hexa-dec-2-enoyl-ACP + H+ + NADH => 15-methyl-hexa-decanoyl-ACP + NAD+ in the cytosol. 15-methyl-trans-hexa-dec-2-enoyl-ACPNAD+ oxidoreductase (A-specific) (EC 1.3.1.9), encoded by I33_RS06135.
- 13-methyl-trans-tetra-dec-2-enoyl-ACP + H+ + NADH => 13-methyl-tetra-decanoyl-ACP + NAD+ in the cytosol. 13-methyl-trans-tetra-dec-2-enoyl-ACPNAD+ oxidoreductase (A-specific) (EC 1.3.1.9), encoded by I33_RS06135.
- 11-methyl-trans-dodec-2-enoyl-ACP + H+ + NADH => 11-methyl-dodecanoyl-ACP + NAD+ in the cytosol. 11-methyl-trans-dodec-2-enoyl-ACPNAD+ oxidoreductase (A-specific) (EC 1.3.1.9), encoded by I33_RS06135.
- 9-methyl-trans-dec-2-enoyl-ACP + H+ + NADH => 9-methyl-decanoyl-ACP + NAD+ in the cytosol. 9-methyl-trans-dec-2-enoyl-ACPNAD+ oxidoreductase (A-specific) (EC 1.3.1.9), encoded by I33_RS06135.
- 7-methyl-trans-oct-2-enoyl-ACP + H+ + NADH => 7-methyl-octanoyl-ACP + NAD+ in the cytosol. 7-methyl-trans-oct-2-enoyl-ACPNAD+ oxidoreductase (A-specific) (EC 1.3.1.9), encoded by I33_RS06135.
- 5-methyl-trans-hex-2-enoyl-ACP + H+ + NADH => 5-methyl-hexanoyl-ACP + NAD+ in the cytosol. 5-methyl-trans-hex-2-enoyl-ACPNAD+ oxidoreductase (A-specific) (EC 1.3.1.9), encoded by I33_RS06135.
- 2-methylbutanoyl-ACP,2-methylbutyryl-ACP + H+ + Malonyl-[acyl-carrier protein] => 4-methyl-3-oxo-hexanoyl-ACP + acyl carrier protein + CO2 in the cytosol. 4-methyl-3-oxo-hexanoyl-ACPmalonyl-[acyl-carrier-protein] C-acyltransferase (decarboxylating) (EC 2.3.1.41), encoded by I33_RS05940 and I33_RS05935.
- 4-methyl-3-oxo-hexanoyl-ACP + H+ + NADPH <=> 4-methyl-3-hydroxy-hexanoyl-ACP + NADP+ in the cytosol. 4-methyl-3-oxo-hexanoyl-ACPNADP+ oxidoreductase (EC 1.1.1.100), encoded by I33_RS09675 or I33_RS18230 or I33_RS13905 or I33_RS08300.
- 4-methyl-3-hydroxy-hexanoyl-ACP => 4-methyl-trans-hex-2-enoyl-ACP + H2O in the cytosol. 4-methyl-3-hydroxy-hexanoyl-ACP hydro-lyase (EC 4.2.1.59), no gene assigned.
- 4-methyl-trans-hex-2-enoyl-ACP + H+ + NADPH => 4-methyl-hexanoyl-ACP + NADP+ in the cytosol. 4mthex2eACP[c][e]:nad[c]P+ oxidoreductase (A-specific) (EC 1.3.1.10), encoded by I33_RS04530.
- 4-methyl-hexanoyl-ACP + H+ + Malonyl-[acyl-carrier protein] => 6-methyl-3-oxo-octanoyl-ACP + acyl carrier protein + CO2 in the cytosol. 4-methyl-hexanoyl-ACPmalonyl-[acyl-carrier-protein] C-acyltransferase (decarboxylating) (EC 2.3.1.41), encoded by I33_RS05935 and I33_RS05940.
- 6-methyl-3-oxo-octanoyl-ACP + H+ + NADPH <=> 6-methyl-3-hydroxy-octanoyl-ACP + NADP+ in the cytosol. 6-methyl-3-oxo-octanoyl-ACPNADP+ oxidoreductase (EC 1.1.1.100), encoded by I33_RS09675 or I33_RS18230 or I33_RS13905 or I33_RS08300.
- 6-methyl-3-hydroxy-octanoyl-ACP => 6-methyl-trans-oct-2-enoyl-ACP + H2O in the cytosol. 6-methyl-3-hydroxy-octanoyl-ACP hydro-lyase (EC 4.2.1.59), no gene assigned.
- 6-methyl-trans-oct-2-enoyl-ACP + H+ + NADPH => 6-methyl-octanoyl-ACP + NADP+ in the cytosol. 6mtoct2eACP[c][e]:nad[c]P+ oxidoreductase (A-specific) (EC 1.3.1.10), encoded by I33_RS04530.
- 6-methyl-octanoyl-ACP + H+ + Malonyl-[acyl-carrier protein] => 8-methyl-3-oxo-decanoyl-ACP + acyl carrier protein + CO2 in the cytosol. 6-methyl-octanoyl-ACPmalonyl-[acyl-carrier-protein] C-acyltransferase (decarboxylating) (EC 2.3.1.41), encoded by I33_RS05940 and I33_RS05935.
- 8-methyl-3-oxo-decanoyl-ACP + H+ + NADPH <=> 8-methyl-3-hydroxy-decanoyl-ACP + NADP+ in the cytosol. 8-methyl-3-oxo-decanoyl-ACPNADP+ oxidoreductase (EC 1.1.1.100), encoded by I33_RS13905 or I33_RS09675 or I33_RS18230 or I33_RS08300.
- 8-methyl-3-hydroxy-decanoyl-ACP => 8-methyl-trans-dec-2-enoyl-ACP + H2O in the cytosol. 8-methyl-3-hydroxy-decanoyl-ACP hydro-lyase (EC 4.2.1.59), no gene assigned.
- 8-methyl-trans-dec-2-enoyl-ACP + H+ + NADPH => 8-methyl-decanoyl-ACP + NADP+ in the cytosol. 8mtdec2eACP[c][e]:nad[c]P+ oxidoreductase (A-specific) (EC 1.3.1.10), encoded by I33_RS04530.
- 8-methyl-decanoyl-ACP + H+ + Malonyl-[acyl-carrier protein] => 10-methyl-3-oxo-dodecanoyl-ACP + acyl carrier protein + CO2 in the cytosol. 8-methyl-decanoyl-ACPmalonyl-[acyl-carrier-protein] C-acyltransferase (decarboxylating) (EC 2.3.1.41), encoded by I33_RS05935 and I33_RS05940.
- 10-methyl-3-oxo-dodecanoyl-ACP + H+ + NADPH <=> 10-methyl-3-hydroxy-dodecanoyl-ACP + NADP+ in the cytosol. 10-methyl-3-oxo-dodecanoyl-ACPNADP+ oxidoreductase (EC 1.1.1.100), encoded by I33_RS08300 or I33_RS13905 or I33_RS18230 or I33_RS09675.
- 10-methyl-3-hydroxy-dodecanoyl-ACP => 10-methyl-trans-dodec-2-enoyl-ACP + H2O in the cytosol. 10-methyl-3-hydroxy-dodecanoyl-ACP hydro-lyase (EC 4.2.1.59), no gene assigned.
- 10-methyl-trans-dodec-2-enoyl-ACP + H+ + NADPH => 10-methyl-dodecanoyl-ACP + NADP+ in the cytosol. 10mtddec2eACP[c][e]:nad[c]P+ oxidoreductase (A-specific) (EC 1.3.1.10), encoded by I33_RS04530.
- 10-methyl-dodecanoyl-ACP + H+ + Malonyl-[acyl-carrier protein] => 12-methyl-3-oxo-tetra-decanoyl-ACP + acyl carrier protein + CO2 in the cytosol. 10-methyl-dodecanoyl-ACPmalonyl-[acyl-carrier-protein] C-acyltransferase (decarboxylating) (EC 2.3.1.41), encoded by I33_RS05935 and I33_RS05940.
- 12-methyl-3-oxo-tetra-decanoyl-ACP + H+ + NADPH <=> 12-methyl-3-hydroxy-tetra-decanoyl-ACP + NADP+ in the cytosol. 12-methyl-3-oxo-tetra-decanoyl-ACPNADP+ oxidoreductase (EC 1.1.1.100), encoded by I33_RS08300 or I33_RS13905 or I33_RS09675 or I33_RS18230.
- 12-methyl-3-hydroxy-tetra-decanoyl-ACP => 12-methyl-trans-tetra-dec-2-enoyl-ACP + H2O in the cytosol. 12-methyl-3-hydroxy-tetra-decanoyl-ACP hydro-lyase (EC 4.2.1.59), no gene assigned.
- 12-methyl-trans-tetra-dec-2-enoyl-ACP + H+ + NADPH => 12-methyl-tetra-decanoyl-ACP + NADP+ in the cytosol. 12mtmrs2eACP[c][e]:nad[c]P+ oxidoreductase (A-specific) (EC 1.3.1.10), encoded by I33_RS04530.
- 12-methyl-tetra-decanoyl-ACP + H+ + Malonyl-[acyl-carrier protein] => 14-methyl-3-oxo-hexa-decanoyl-ACP + acyl carrier protein + CO2 in the cytosol. 12-methyl-tetra-decanoyl-ACPmalonyl-[acyl-carrier-protein] C-acyltransferase (decarboxylating) (EC 2.3.1.41), encoded by I33_RS05940 and I33_RS05935.
- 14-methyl-3-oxo-hexa-decanoyl-ACP + H+ + NADPH <=> 14-methyl-3-hydroxy-hexa-decanoyl-ACP + NADP+ in the cytosol. 14-methyl-3-oxo-hexa-decanoyl-ACPNADP+ oxidoreductase (EC 1.1.1.100), encoded by I33_RS08300 or I33_RS13905 or I33_RS09675 or I33_RS18230.
- 14-methyl-3-hydroxy-hexa-decanoyl-ACP => 14-methyl-trans-hexa-dec-2-enoyl-ACP + H2O in the cytosol. 14-methyl-3-hydroxy-hexa-decanoyl-ACP hydro-lyase (EC 4.2.1.59), no gene assigned.
- 14-methyl-trans-hexa-dec-2-enoyl-ACP + H+ + NADPH => 14-methyl-hexa-decanoyl-ACP + NADP+ in the cytosol. 14mtpalm2eACP[c][e]:nad[c]P+ oxidoreductase (A-specific) (EC 1.3.1.10), encoded by I33_RS04530.
- 14-methyl-trans-hexa-dec-2-enoyl-ACP + H+ + NADH => 14-methyl-hexa-decanoyl-ACP + NAD+ in the cytosol. 14-methyl-trans-hexa-dec-2-enoyl-ACPNAD+ oxidoreductase (A-specific) (EC 1.3.1.9), encoded by I33_RS06135.
- 12-methyl-trans-tetra-dec-2-enoyl-ACP + H+ + NADH => 12-methyl-tetra-decanoyl-ACP + NAD+ in the cytosol. 12-methyl-trans-tetra-dec-2-enoyl-ACPNAD+ oxidoreductase (A-specific) (EC 1.3.1.9), encoded by I33_RS06135.
- 10-methyl-trans-dodec-2-enoyl-ACP + H+ + NADH => 10-methyl-dodecanoyl-ACP + NAD+ in the cytosol. 10-methyl-trans-dodec-2-enoyl-ACPNAD+ oxidoreductase (A-specific) (EC 1.3.1.9), encoded by I33_RS06135.
- 8-methyl-trans-dec-2-enoyl-ACP + H+ + NADH => 8-methyl-decanoyl-ACP + NAD+ in the cytosol. 8-methyl-trans-dec-2-enoyl-ACPNAD+ oxidoreductase (A-specific) (EC 1.3.1.9), encoded by I33_RS06135.
- 6-methyl-trans-oct-2-enoyl-ACP + H+ + NADH => 6-methyl-octanoyl-ACP + NAD+ in the cytosol. 6-methyl-trans-oct-2-enoyl-ACPNAD+ oxidoreductase (A-specific) (EC 1.3.1.9), encoded by I33_RS06135.
- 4-methyl-trans-hex-2-enoyl-ACP + H+ + NADH => 4-methyl-hexanoyl-ACP + NAD+ in the cytosol. 4-methyl-trans-hex-2-enoyl-ACPNAD+ oxidoreductase (A-specific) (EC 1.3.1.9), encoded by I33_RS06135.
- H+ + NADH + trans-Dec-2-enoyl-[acyl-carrier protein] => Decanoyl-ACP (n-C10:0ACP) + NAD+ in the cytosol. enoyl-[acyl-carrier-protein] reductase (NADH) (n-C10:0) (EC 1.3.1.9), encoded by I33_RS06135.
- Decanoyl-ACP (n-C10:0ACP) + H+ + Malonyl-[acyl-carrier protein] => 3-Oxododecanoyl-[acyl-carrier protein] + acyl carrier protein + CO2 in the cytosol. 3-oxoacyl-[acyl-carrier-protein] synthase (n-C12:0) (EC 2.3.1.41), encoded by I33_RS05935 and I33_RS05940.
- 3-Oxododecanoyl-[acyl-carrier protein] + H+ + NADPH <=> (R)-3-Hydroxydodecanoyl-[acyl-carrier protein] + NADP+ in the cytosol. 3-oxoacyl-[acyl-carrier-protein] reductase (n-C12:0) (EC 1.1.1.100), encoded by I33_RS08300 or I33_RS09675 or I33_RS18230 or I33_RS13905.
- H+ + NADPH + trans-Dec-2-enoyl-[acyl-carrier protein] => Decanoyl-ACP (n-C10:0ACP) + NADP+ in the cytosol. enoyl-[acyl-carrier-protein] reductase (NADPH) (n-C10:0) (EC 1.3.1.10), encoded by I33_RS04530.
- 10-methyl-trans-undec-2-enoyl-ACP + H+ + NADPH => 10-methyl-undecanoyl-ACP + NADP+ in the cytosol. 10mtundec2eACP[c][e]:nad[c]P+ oxidoreductase (A-specific) (EC 1.3.1.10), encoded by I33_RS04530.
- 10-methyl-undecanoyl-ACP + H+ + Malonyl-[acyl-carrier protein] => 12-methyl-3-oxo-tridecanoyl-ACP + acyl carrier protein + CO2 in the cytosol. 10-methyl-undecanoyl-ACPmalonyl-[acyl-carrier-protein] C-acyltransferase (decarboxylating) (EC 2.3.1.41), encoded by I33_RS05940 and I33_RS05935.
- 12-methyl-3-oxo-tridecanoyl-ACP + H+ + NADPH <=> 12-methyl-3-hydroxy-tridecanoyl-ACP + NADP+ in the cytosol. 12-methyl-3-oxo-tridecanoyl-ACPNADP+ oxidoreductase (EC 1.1.1.100), encoded by I33_RS08300 or I33_RS13905 or I33_RS18230 or I33_RS09675.
- 10-methyl-trans-undec-2-enoyl-ACP + H+ + NADH => 10-methyl-undecanoyl-ACP + NAD+ in the cytosol. 10-methyl-trans-undec-2-enoyl-ACPNAD+ oxidoreductase (A-specific) (EC 1.3.1.9), encoded by I33_RS06135.
- H+ + NADH + trans-Dodec-2-enoyl-[acyl-carrier protein] => Dodecanoyl-ACP (n-C12:0ACP) + NAD+ in the cytosol. enoyl-[acyl-carrier-protein] reductase (NADH) (n-C12:0) (EC 1.3.1.9), encoded by I33_RS06135.
- Dodecanoyl-ACP (n-C12:0ACP) + H+ + Malonyl-[acyl-carrier protein] => 3-Oxotetradecanoyl-[acyl-carrier protein] + acyl carrier protein + CO2 in the cytosol. 3-oxoacyl-[acyl-carrier-protein] synthase (n-C14:0) (EC 2.3.1.41), encoded by I33_RS05940 and I33_RS05935.
- 3-Oxotetradecanoyl-[acyl-carrier protein] + H+ + NADPH <=> (R)-3-Hydroxytetradecanoyl-[acyl-carrier protein] + NADP+ in the cytosol. 3-oxoacyl-[acyl-carrier-protein] reductase (n-C14:0) (EC 1.1.1.100), encoded by I33_RS09675 or I33_RS18230 or I33_RS13905 or I33_RS08300.
- H+ + NADPH + trans-Dodec-2-enoyl-[acyl-carrier protein] => Dodecanoyl-ACP (n-C12:0ACP) + NADP+ in the cytosol. enoyl-[acyl-carrier-protein] reductase (NADPH) (n-C12:0) (EC 1.3.1.10), encoded by I33_RS04530.
- 12-methyl-trans-tridec-2-enoyl-ACP + H+ + NADPH => 12-methyl-tridecanoyl-ACP + NADP+ in the cytosol. 12mttritec2eACP[c][e]:nad[c]P+ oxidoreductase (A-specific) (EC 1.3.1.10), encoded by I33_RS04530.
- 12-methyl-tridecanoyl-ACP + H+ + Malonyl-[acyl-carrier protein] => 14-methyl-3-oxo-pentadecanoyl-ACP + acyl carrier protein + CO2 in the cytosol. 12-methyl-tridecanoyl-ACPmalonyl-[acyl-carrier-protein] C-acyltransferase (decarboxylating) (EC 2.3.1.41), encoded by I33_RS05940 and I33_RS05935.
- 14-methyl-3-oxo-pentadecanoyl-ACP + H+ + NADPH <=> 14-methyl-3-hydroxy-pentadecanoyl-ACP + NADP+ in the cytosol. 14-methyl-3-oxo-pentadecanoyl-ACPNADP+ oxidoreductase (EC 1.1.1.100), encoded by I33_RS13905 or I33_RS18230 or I33_RS09675 or I33_RS08300.
- 12-methyl-trans-tridec-2-enoyl-ACP + H+ + NADH => 12-methyl-tridecanoyl-ACP + NAD+ in the cytosol. 12-methyl-trans-tridec-2-enoyl-ACPNAD+ oxidoreductase (A-specific) (EC 1.3.1.9), encoded by I33_RS06135.
- H+ + NADH + trans-Tetradec-2-enoyl-[acyl-carrier protein] => Myristoyl-ACP (n-C14:0ACP) + NAD+ in the cytosol. enoyl-[acyl-carrier-protein] reductase (NADH) (n-C14:0) (EC 1.3.1.9), encoded by I33_RS06135.
- H+ + Malonyl-[acyl-carrier protein] + Myristoyl-ACP (n-C14:0ACP) => 3-Oxohexadecanoyl-[acyl-carrier protein] + acyl carrier protein + CO2 in the cytosol. 3-oxoacyl-[acyl-carrier-protein] synthase (n-C16:0) (EC 2.3.1.41), encoded by I33_RS05935 and I33_RS05940.
- 3-Oxohexadecanoyl-[acyl-carrier protein] + H+ + NADPH <=> R-3-hydroxypalmitoyl-[acyl-carrier protein] + NADP+ in the cytosol. 3-oxoacyl-[acyl-carrier-protein] reductase (n-C16:0) (EC 1.1.1.100), encoded by I33_RS08300 or I33_RS13905 or I33_RS18230 or I33_RS09675.
- H+ + NADPH + trans-Tetradec-2-enoyl-[acyl-carrier protein] => Myristoyl-ACP (n-C14:0ACP) + NADP+ in the cytosol. enoyl-[acyl-carrier-protein] reductase (NADPH) (n-C14:0) (EC 1.3.1.10), encoded by I33_RS04530.
- 14-methyl-trans-pentadec-2-enoyl-ACP + H+ + NADPH => 14-methyl-pentadecanoyl-ACP + NADP+ in the cytosol. 14mtpentdec2eACP[c][e]:nad[c]P+ oxidoreductase (A-specific) (EC 1.3.1.10), encoded by I33_RS04530.
- 14-methyl-trans-pentadec-2-enoyl-ACP + H+ + NADH => 14-methyl-pentadecanoyl-ACP + NAD+ in the cytosol. 14-methyl-trans-pentadec-2-enoyl-ACPNAD+ oxidoreductase (A-specific) (EC 1.3.1.9), encoded by I33_RS06135.
- H+ + NADH + trans-Hexadec-2-enoyl-[acyl-carrier protein] => NAD+ + Palmitoyl-ACP (n-C16:0ACP) in the cytosol. enoyl-[acyl-carrier-protein] reductase (NADH) (n-C16:0) (EC 1.3.1.9), encoded by I33_RS06135.
- H+ + Malonyl-[acyl-carrier protein] + Palmitoyl-ACP (n-C16:0ACP) => 3-Oxooctadecanoyl-[acyl-carrier protein] + acyl carrier protein + CO2 in the cytosol. 3-oxoacyl-[acyl-carrier-protein] synthase (n-C18:0) (EC 2.3.1.41), encoded by I33_RS05935 and I33_RS05940.
- 3-Oxooctadecanoyl-[acyl-carrier protein] + H+ + NADPH <=> (R)-3-Hydroxyoctadecanoyl-[acyl-carrier protein] + NADP+ in the cytosol. 3-oxoacyl-[acyl-carrier-protein] reductase (n-C18:0) (EC 1.1.1.100), encoded by I33_RS08300 or I33_RS18230 or I33_RS09675 or I33_RS13905.
- H+ + NADPH + trans-Hexadec-2-enoyl-[acyl-carrier protein] => NADP+ + Palmitoyl-ACP (n-C16:0ACP) in the cytosol. enoyl-[acyl-carrier-protein] reductase (NADPH) (n-C16:0) (EC 1.3.1.10), encoded by I33_RS04530.
- H+ + NADH + trans-octadec-2-enoyl-[acyl-carrier protein] => NAD+ + Octadecanoyl-ACP (n-C18:0ACP) in the cytosol. enoyl-[acyl-carrier-protein] reductase (NADH) (n-C18:0) (EC 1.3.1.9), encoded by I33_RS06135.
- H+ + NADPH + trans-octadec-2-enoyl-[acyl-carrier protein] => NADP+ + Octadecanoyl-ACP (n-C18:0ACP) in the cytosol. enoyl-[acyl-carrier-protein] reductase (NADPH) (n-C18:0) (EC 1.3.1.10), encoded by I33_RS04530.
- But-2-enoyl-[acyl-carrier protein] + H+ + NADH => Butyryl-ACP (n-C4:0ACP) + NAD+ in the cytosol. enoyl-[acyl-carrier-protein] reductase (NADH) (n-C4:0) (EC 1.3.1.9), encoded by I33_RS06135.
- Butyryl-ACP (n-C4:0ACP) + H+ + Malonyl-[acyl-carrier protein] => 3-Oxohexanoyl-[acyl-carrier protein] + acyl carrier protein + CO2 in the cytosol. 3-oxoacyl-[acyl-carrier-protein] synthase (n-C6:0) (EC 2.3.1.41), encoded by I33_RS05940 and I33_RS05935.
- 3-Oxohexanoyl-[acyl-carrier protein] + H+ + NADPH <=> (R)-3-Hydroxyhexanoyl-[acyl-carrier protein] + NADP+ in the cytosol. 3-oxoacyl-[acyl-carrier-protein] reductase (n-C6:0) (EC 1.1.1.100), encoded by I33_RS08300 or I33_RS18230 or I33_RS09675 or I33_RS13905.
- But-2-enoyl-[acyl-carrier protein] + H+ + NADPH => Butyryl-ACP (n-C4:0ACP) + NADP+ in the cytosol. enoyl-[acyl-carrier-protein] reductase (NADPH) (n-C4:0) (EC 1.3.1.10), encoded by I33_RS04530.
- 4-methyl-trans-pent-2-enoyl-ACP + H+ + NADPH => 4-methyl-pentanoyl-ACP + NADP+ in the cytosol. 4mtpent2eACP[c][e]:nad[c]P+ oxidoreductase (A-specific) (EC 1.3.1.10), encoded by I33_RS04530.
- 4-methyl-pentanoyl-ACP + H+ + Malonyl-[acyl-carrier protein] => 6-methyl-3-oxo-heptanoyl-ACP + acyl carrier protein + CO2 in the cytosol. 4-methyl-pentanoyl-ACPmalonyl-[acyl-carrier-protein] C-acyltransferase (decarboxylating) (EC 2.3.1.41), encoded by I33_RS05940 and I33_RS05935.
- 6-methyl-3-oxo-heptanoyl-ACP + H+ + NADPH <=> 6-methyl-3-hydroxy-heptanoyl-ACP + NADP+ in the cytosol. 6-methyl-3-oxo-heptanoyl-ACPNADP+ oxidoreductase (EC 1.1.1.100), encoded by I33_RS08300 or I33_RS18230 or I33_RS09675 or I33_RS13905.
- 4-methyl-trans-pent-2-enoyl-ACP + H+ + NADH => 4-methyl-pentanoyl-ACP + NAD+ in the cytosol. 4-methyl-trans-pent-2-enoyl-ACPNAD+ oxidoreductase (A-specific) (EC 1.3.1.9), encoded by I33_RS06135.
- H+ + NADH + trans-Hex-2-enoyl-[acyl-carrier protein] => Hexanoyl-ACP (n-C6:0ACP) + NAD+ in the cytosol. enoyl-[acyl-carrier-protein] reductase (NADH) (n-C6:0) (EC 1.3.1.9), encoded by I33_RS06135.
- H+ + Hexanoyl-ACP (n-C6:0ACP) + Malonyl-[acyl-carrier protein] => 3-Oxooctanoyl-[acyl-carrier protein] + acyl carrier protein + CO2 in the cytosol. 3-oxoacyl-[acyl-carrier-protein] synthase (n-C8:0) (EC 2.3.1.41), encoded by I33_RS05935 and I33_RS05940.
- 3-Oxooctanoyl-[acyl-carrier protein] + H+ + NADPH <=> (R)-3-Hydroxyoctanoyl-[acyl-carrier protein] + NADP+ in the cytosol. 3-oxoacyl-[acyl-carrier-protein] reductase (n-C8:0) (EC 1.1.1.100), encoded by I33_RS18230 or I33_RS09675 or I33_RS13905 or I33_RS08300.
- H+ + NADPH + trans-Hex-2-enoyl-[acyl-carrier protein] => Hexanoyl-ACP (n-C6:0ACP) + NADP+ in the cytosol. enoyl-[acyl-carrier-protein] reductase (NADPH) (n-C6:0) (EC 1.3.1.10), encoded by I33_RS04530.
- 6-methyl-trans-hept-2-enoyl-ACP + H+ + NADPH => 6-methyl-heptanoyl-ACP + NADP+ in the cytosol. 6mthept2eACP[c][e]:nad[c]P+ oxidoreductase (A-specific) (EC 1.3.1.10), encoded by I33_RS04530.
- 6-methyl-heptanoyl-ACP + H+ + Malonyl-[acyl-carrier protein] => 8-methyl-3-oxo-nonanoyl-ACP + acyl carrier protein + CO2 in the cytosol. 6-methyl-heptanoyl-ACPmalonyl-[acyl-carrier-protein] C-acyltransferase (decarboxylating) (EC 2.3.1.41), encoded by I33_RS05940 and I33_RS05935.
- 8-methyl-3-oxo-nonanoyl-ACP + H+ + NADPH <=> 8-methyl-3-hydroxy-nonanoyl-ACP + NADP+ in the cytosol. 8-methyl-3-oxo-nonanoyl-ACPNADP+ oxidoreductase (EC 1.1.1.100), encoded by I33_RS09675 or I33_RS18230 or I33_RS13905 or I33_RS08300.
- 6-methyl-trans-hept-2-enoyl-ACP + H+ + NADH => 6-methyl-heptanoyl-ACP + NAD+ in the cytosol. 6-methyl-trans-hept-2-enoyl-ACPNAD+ oxidoreductase (A-specific) (EC 1.3.1.9), encoded by I33_RS06135.
- H+ + NADH + trans-Oct-2-enoyl-[acyl-carrier protein] => NAD+ + Octanoyl-ACP (n-C8:0ACP) in the cytosol. enoyl-[acyl-carrier-protein] reductase (NADH) (n-C8:0) (EC 1.3.1.9), encoded by I33_RS06135.
- H+ + Malonyl-[acyl-carrier protein] + Octanoyl-ACP (n-C8:0ACP) => 3-Oxodecanoyl-[acyl-carrier protein] + acyl carrier protein + CO2 in the cytosol. 3-oxoacyl-[acyl-carrier-protein] synthase (n-C10:0) (EC 2.3.1.41), encoded by I33_RS05935 and I33_RS05940.
- 3-Oxodecanoyl-[acyl-carrier protein] + H+ + NADPH <=> (R)-3-Hydroxydecanoyl-[acyl-carrier protein] + NADP+ in the cytosol. 3-oxoacyl-[acyl-carrier-protein] reductase (n-C10:0) (EC 1.1.1.100), encoded by I33_RS08300 or I33_RS13905 or I33_RS18230 or I33_RS09675.
- H+ + NADPH + trans-Oct-2-enoyl-[acyl-carrier protein] => NADP+ + Octanoyl-ACP (n-C8:0ACP) in the cytosol. enoyl-[acyl-carrier-protein] reductase (NADPH) (n-C8:0) (EC 1.3.1.10), encoded by I33_RS04530.
- 8-methyl-trans-non-2-enoyl-ACP + H+ + NADPH => 8-methyl-nonanoyl-ACP + NADP+ in the cytosol. 8mtnon2eACP[c][e]:nad[c]P+ oxidoreductase (A-specific) (EC 1.3.1.10), encoded by I33_RS04530.
- 8-methyl-nonanoyl-ACP + H+ + Malonyl-[acyl-carrier protein] => 10-methyl-3-oxo-undecanoyl-ACP + acyl carrier protein + CO2 in the cytosol. 8-methyl-nonanoyl-ACPmalonyl-[acyl-carrier-protein] C-acyltransferase (decarboxylating) (EC 2.3.1.41), encoded by I33_RS05940 and I33_RS05935.
- 10-methyl-3-oxo-undecanoyl-ACP + H+ + NADPH <=> 10-methyl-3-hydroxy-undecanoyl-ACP + NADP+ in the cytosol. 10-methyl-3-oxo-undecanoyl-ACPNADP+ oxidoreductase (EC 1.1.1.100), encoded by I33_RS09675 or I33_RS18230 or I33_RS13905 or I33_RS08300.
- 8-methyl-trans-non-2-enoyl-ACP + H+ + NADH => 8-methyl-nonanoyl-ACP + NAD+ in the cytosol. 8-methyl-trans-non-2-enoyl-ACPNAD+ oxidoreductase (A-specific) (EC 1.3.1.9), encoded by I33_RS06135.
- 2-Methylprop-2-enoyl-CoA + H2O => (S)-3-Hydroxyisobutyryl-CoA in the cytosol. 3-hydroxyacyl-CoA dehydratase (3-hydroxyisobutyryl-CoA) (EC 4.2.1.17), encoded by I33_RS13525 or I33_RS08930.
- 2-methylcrotonoyl-CoA(4-) + H2O <=> (2S,3S)-3-hydroxy-2-methylbutanoyl-CoA(4-) in the cytosol. 2-Methylprop-2-enoyl-CoA (2-Methylbut-2-enoyl-CoA) (EC 4.2.1.17), encoded by (I33_RS13525 or I33_RS08930) or I33_RS15765.
- (2S,3S)-3-hydroxy-2-methylbutanoyl-CoA(4-) + NAD+ <=> 2-methylacetoacetyl-CoA(4-) + H+ + NADH in the cytosol. 3-hydroxyacyl-CoA dehydrogenase (2-Methylacetoacetyl-CoA) (EC 1.1.1.35), encoded by I33_RS15765 and I33_RS15765.
- ATP + CoA + tetradecanoate (n-C14:0) => AMP + Diphosphate + Tetradecanoyl-CoA (n-C14:0CoA) in the cytosol. Fatty-Acid- Coenzyme A Ligase (Tetradecanoate) (EC 6.2.1.3), encoded by I33_RS05435 or I33_RS13535 or I33_RS02310 or I33_RS05480 or I33_RS09535.
- ATP + CoA + Hexadecanoate (n-C16:0) => AMP + Palmitoyl-CoA (n-C16:0CoA) + Diphosphate in the cytosol. C160 Fatty Acid Activation (EC 6.2.1.3), encoded by (I33_RS09535 or I33_RS13535 or I33_RS02310 or I33_RS05480 or I33_RS05435) or I33_RS09535.
- ATP + CoA + Hexadecenoate (n-C16:1) <=> AMP + Hexadecenoyl-CoA (n-C16:1CoA) + Diphosphate in the cytosol. Fatty-Acid- Coenzyme A Ligase (Hexadecenoate), encoded by I33_RS09535 or I33_RS02310 or I33_RS13535 or I33_RS05480 or I33_RS05435.
- ATP + CoA + octadecanoate (n-C18:0) => AMP + Diphosphate + Stearoyl-CoA (n-C18:0CoA) in the cytosol. C180 Fatty Acid Activation (EC 6.2.1.3), encoded by I33_RS05435 or I33_RS05480 or I33_RS02310 or I33_RS13535 or I33_RS09535.
- ATP + CoA + octadecenoate (n-C18:1) => AMP + Octadecenoyl-CoA (n-C18:1CoA) + Diphosphate in the cytosol. C181 Fatty Acid Activation (EC 6.2.1.3), encoded by I33_RS09535 or I33_RS05480 or I33_RS13535 or I33_RS02310 or I33_RS05435.
- ATP + CoA + Fatty acid (Anteiso-C15:0) <=> fa4coa,Anteiso-C15:0 CoA Anteisopentadecanoyl-CoA + AMP + Diphosphate in the cytosol. fatty-acid--CoA ligase (ANTEISO15) (EC 6.2.1.3), encoded by I33_RS13535 or I33_RS02310 or I33_RS05480 or I33_RS09535 or I33_RS05435.
- ATP + CoA + Fatty acid (Anteiso-C17:0) <=> fa12coa,Anteiso-C17:0 CoA Anteisoheptadecanoyl-CoA + AMP + Diphosphate in the cytosol. fatty-acid--CoA ligase (ANTEISO17) (EC 6.2.1.3), encoded by I33_RS09535 or I33_RS05480 or I33_RS02310 or I33_RS13535 or I33_RS05435.
- ATP + CoA + Fatty acid (Iso-C14:0) <=> AMP + fa1coa,Iso-C14:0 CoA Isotetradecanoyl-CoA + Diphosphate in the cytosol. fatty-acid--CoA ligase (ISO14) (EC 6.2.1.3), encoded by I33_RS05435 or I33_RS13535 or I33_RS02310 or I33_RS05480 or I33_RS09535.
- ATP + CoA + Fatty acid (Iso-C15:0) <=> AMP + fa3coa,Iso-C15:0 CoA Isopentadecanoyl-CoA + Diphosphate in the cytosol. fatty-acid--CoA ligase (ISO15) (EC 6.2.1.3), encoded by I33_RS05435 or I33_RS05480 or I33_RS13535 or I33_RS02310 or I33_RS09535.
- ATP + CoA + Fatty acid (iso-C16:0) <=> AMP + fa6coa,Iso-C16:0 CoA Isohexadecanoyl-CoA + Diphosphate in the cytosol. fatty-acid--CoA ligase (ISO16) (EC 6.2.1.3), encoded by I33_RS05435 or I33_RS05480 or I33_RS13535 or I33_RS02310 or I33_RS09535.
- ATP + CoA + Fatty acid (Iso-C17:0) <=> AMP + fa11coa, Iso-C17:0 CoA Isoheptadecanoyl-CoA + Diphosphate in the cytosol. fatty-acid--CoA ligase (ISO17) (EC 6.2.1.3), encoded by I33_RS05435 or I33_RS02310 or I33_RS13535 or I33_RS05480 or I33_RS09535.
- Acetoacetyl-CoA + H+ + NADH <=> (S)-3-hydroxybutanoyl-CoA(4-) + NAD+ in the cytosol. 3-hydroxyacyl-CoA dehydrogenase (acetoacetyl-CoA) (EC 1.1.1.35), encoded by I33_RS15765 and I33_RS15765.
- (S)-3-hydroxybutanoyl-CoA(4-) <=> crotonoyl-CoA(4-) + H2O in the cytosol. 3-hydroxyacyl-CoA dehydratase (3-hydroxybutanoyl-CoA) (EC 4.2.1.17), encoded by I33_RS08930 or I33_RS13525.
- 3-Oxohexanoyl-CoA + H+ + NADH <=> (S)-3-Hydroxyhexanoyl-CoA + NAD+ in the cytosol. 3-hydroxyacyl-CoA dehydrogenase (3-oxohexanoyl-CoA) (EC 1.1.1.35), encoded by I33_RS15765 and I33_RS15765.
- 3-Oxooctanoyl-CoA + H+ + NADH <=> (S)-3-Hydroxyoctanoyl-CoA + NAD+ in the cytosol. 3-hydroxyacyl-CoA dehydrogenase (3-oxooctanoyl-CoA) (EC 1.1.1.35), encoded by I33_RS15765 and I33_RS15765.
- (S)-3-Hydroxyoctanoyl-CoA <=> H2O + trans-Oct-2-enoyl-CoA in the cytosol. 3-hydroxyacyl-CoA dehydratase (3-hydroxyoctanoyl-CoA) (EC 4.2.1.17), encoded by I33_RS08930 or I33_RS13525.
- 3-Oxodecanoyl-CoA + H+ + NADH <=> (S)-3-Hydroxydecanoyl-CoA + NAD+ in the cytosol. 3-hydroxyacyl-CoA dehydrogenase (3-oxodecanoyl-CoA) (EC 1.1.1.35), encoded by I33_RS15765 and I33_RS15765.
- (S)-3-Hydroxydecanoyl-CoA <=> trans-Dec-2-enoyl-CoA + H2O in the cytosol. 3-hydroxyacyl-CoA dehydratase (3-hydroxydecanoyl-CoA) (EC 4.2.1.17), encoded by I33_RS08930 or I33_RS13525.
- 3-Oxododecanoyl-CoA + H+ + NADH <=> (S)-3-Hydroxydodecanoyl-CoA + NAD+ in the cytosol. 3-hydroxyacyl-CoA dehydrogenase (3-oxododecanoyl-CoA) (EC 1.1.1.35), encoded by I33_RS15765 and I33_RS15765.
- (S)-3-Hydroxydodecanoyl-CoA <=> trans-Dodec-2-enoyl-CoA + H2O in the cytosol. 3-hydroxyacyl-CoA dehydratase (3-hydroxydodecanoyl-CoA) (EC 4.2.1.17), encoded by I33_RS08930 or I33_RS13525.
- 3-Oxotetradecanoyl-CoA + H+ + NADH <=> (S)-3-Hydroxytetradecanoyl-CoA + NAD+ in the cytosol. 3-hydroxyacyl-CoA dehydrogenase (3-oxotetradecanoyl-CoA) (EC 1.1.1.35), encoded by I33_RS15765 and I33_RS15765.
- (S)-3-Hydroxytetradecanoyl-CoA <=> H2O + trans-Tetradec-2-enoyl-CoA in the cytosol. 3-hydroxyacyl-CoA dehydratase (3-hydroxytetradecanoyl-CoA) (EC 4.2.1.17), encoded by I33_RS08930 or I33_RS13525.
- 3-oxopalmitoyl-CoA(4-) + H+ + NADH <=> (S)-3-Hydroxyhexadecanoyl-CoA + NAD+ in the cytosol. 3-hydroxyacyl-CoA dehydrogenase (3-oxohexadecanoyl-CoA) (EC 1.1.1.35), encoded by I33_RS15765 and I33_RS15765.
- (S)-3-Hydroxyhexadecanoyl-CoA <=> H2O + trans-Hexadec-2-enoyl-CoA in the cytosol. 3-hydroxyacyl-CoA dehydratase (3-hydroxyhexadecanoyl-CoA) (EC 4.2.1.17), encoded by I33_RS08930 or I33_RS13525.
- (3S)-3-Hydroxyadipyl-CoA + NAD+ => H+ + NADH + 3-Oxoadipyl-CoA in the cytosol. 3-hydroxyadipyl-CoA dehydrogenase (NADH) (EC 1.1.1.35), encoded by I33_RS15765 and I33_RS15765.
- Acetyl-ACP + H+ + Malonyl-[acyl-carrier protein] => acyl carrier protein + Acetoacetyl-ACP + CO2 in the cytosol. beta-ketoacyl-ACP synthase (EC 2.3.1.41), encoded by I33_RS05935 and I33_RS05940.
- Acetoacetyl-ACP + H+ + NADPH <=> (3R)-3-Hydroxyacyl-[acyl-carrier protein] + NADP+ in the cytosol. 3-oxoacyl-[acyl-carrier-protein] reductase (n-C4:0) (EC 1.1.1.100), encoded by I33_RS08300 or I33_RS13905 or I33_RS18230 or I33_RS09675.

Subsystem: Fatty acid synthesis